EMBL GEMs Leptolinea tardivitalis YMTK 2: Sterol Biosynthesis
Organism: Leptolinea tardivitalis YMTK 2
6 reactions and 2 genes.
The model file names no subsystems; reactions are grouped by the subsystem or pathway that their identifiers have in BiGG, VMH, KEGG or MetaCyc, so a group may be only a fragment of its pathway.

- ATP + R Mevalonate -> ADP + H+ + R 5 Phosphomevalonate in the cytosol. Mevalonate kinase  atp (EC 2.7.1.36), encoded by WP_062420591.1.
- ATP + R 5 Phosphomevalonate -> ADP + R 5 Diphosphomevalonate in the cytosol. Phosphomevalonate kinase (EC 2.7.4.2), no gene assigned.
- ATP + R 5 Diphosphomevalonate -> ADP + CO2 + Isopentenyl diphosphate + Phosphate in the cytosol. Diphosphomevalonate decarboxylase (EC 4.1.1.33), encoded by WP_062420770.1.
- CTP + R Mevalonate -> CDP + H+ + R 5 Phosphomevalonate in the cytosol. Mevalonate kinase  ctp (EC 2.7.1.36), encoded by WP_062420591.1.
- GTP + R Mevalonate -> GDP + H+ + R 5 Phosphomevalonate in the cytosol. Mevalonate kinase  gtp (EC 2.7.1.36), encoded by WP_062420591.1.
- UTP + R Mevalonate -> H+ + UDP + R 5 Phosphomevalonate in the cytosol. Mevalonate kinase  utp (EC 2.7.1.36), encoded by WP_062420591.1.